A KEGG organism pathway
Organism: Carlito syrichta (Philippine tarsier) (Eukaryotes > Animals > Mammals > Primates)
Projected from a reference pathway through KEGG orthologs, so not all of it need apply to this organism.

Interactions and regulation (reference wiring, genes placed by orthology)
- APAF1 activates CASP9.
- CASP9 activates 103257846 [CASP3].
- 103267233 [CASP1] activates BID.
- TARDBP inhibits ND1 group (ND1, ND2, ND3, ND4, ND4L, ND5, ND6, NDUFV1, NDUFV2, NDUFV3, NDUFA1, NDUFA2, NDUFA3, COXFA4, COXFA4L2, NDUFA5, NDUFA6, NDUFA7, NDUFA8, NDUFA10, NDUFAB1, NDUFA11, NDUFA13, NDUFB1, NDUFB3, NDUFB4, NDUFB5, NDUFB6, NDUFB7, NDUFB9, NDUFB10, NDUFB11, NDUFS1, NDUFS2, NDUFS3, NDUFS4, NDUFS5, NDUFS6, NDUFS7, NDUFC1, NDUFC2, 110596544 [NDUFA1], 103265401 [NDUFA2], 103250410 [NDUFA5], 103253105 [NDUFA5], 103262643 [NDUFA5], 103276353 [NDUFA5], 103275551 [NDUFA9], 103256260 [NDUFA12], 103271180 [NDUFB2], 103267568 [NDUFS5], 103271841 [NDUFS8]).
- BCL2L1 has lost its interaction with 103255326 [CYC]/103274909 [CYC]/110596190 [CYC].
- 103255326 [CYC]/103274909 [CYC]/110596190 [CYC] activates CASP9.
- BAX indirectly activates 103255326 [CYC]/103274909 [CYC]/110596190 [CYC].
- BCL2 binds SOD1.
- SOD1 activates Superoxide/Hydrogen peroxide/Peroxynitrite.
- SOD1 inhibits BCL2, TOMM40/TOMM40L and VDAC1.
- SOD1 indirectly inhibits SDHA group (SDHA, SDHB, SDHC, SDHD, 103251186 [SDHC]) and COX3 group (COX3, COX1, COX2, COX6B, COX7A2L, COX7AH, 103252018 [COX4], 103266174 [COX4], 103266568 [COX5A], 103270898 [COX5A], 103251688 [COX5B], 103251157 [COX6A], 103263084 [COX6B], 110594497 [COX6B], 110595358 [COX6B], 110596473 [COX6B], 110596696 [COX6B], 103268110 [COX6C], 110595091 [COX6C], 110596061 [COX6C], 110596332 [COX6C], 110596375 [COX6C], 110596503 [COX6C], 110596727 [COX6C], 103276500 [COX7A], 103267420 [COX7B], 103274382 [COX7B], 110594887 [COX8]).
- Superoxide/Hydrogen peroxide/Peroxynitrite inhibits SLC1A2.
- BCL2 has lost its interaction with 103255326 [CYC]/103274909 [CYC]/110596190 [CYC].
- ALS2 binds RAC1/103264336 [RAC1].
- ALS2 has lost its interaction with RAB5A.
- NOS2 activates Nitric oxide.
- The complex of TBK1 + TANK activates SMCR8 by phosphorylation.
- The complex of TBK1 + TANK has lost its interaction with OPTN and SQSTM1.
- SQSTM1 has lost its interaction with MAP1LC3C/MAP1LC3B.
- OPTN has lost its interaction with MAP1LC3C/MAP1LC3B.
- MTOR inhibits the complex of ULK1/ULK2 + ATG13 + RB1CC1 + ATG101 by phosphorylation.
- The complex of C9orf72 + SMCR8 activates RAB8A/RAB39B.
- 103257041 [RAB1A] has lost its interaction with C9orf72.
- C9orf72 has lost its interaction with the complex of ULK1/ULK2 + ATG13 + RB1CC1 + ATG101.
- AMBRA1 activates the complex of BECN1 + PIK3R4 + NRBF2 + PIK3C3 + ATG14 by phosphorylation.
- The complex of BECN1 + PIK3R4 + NRBF2 + PIK3C3 + ATG14 activates 1-Phosphatidyl-1D-myo-inositol 3-phosphate.
- 1-Phosphatidyl-1D-myo-inositol 3-phosphate activates WIPI1/WIPI2.
- ATG2B/ATG2A binds WIPI1/WIPI2.
- SOD1 inhibits the complex of PSMA6 group (PSMA6, PSMA2, PSMA4, PSMA7, PSMA8, PSMA5, PSMA1, PSMA3, PSMB6, PSMB7, PSMB3, PSMB2, PSMB5, PSMB1, PSMB4, 103262238 [PSMA4], 103263777 [PSMA5]) + PSMC1 group (PSMC1, PSMC4, PSMC6, PSMC3, PSMC5, PSMD2, PSMD3, PSMD9, PSMD12, PSMD11, PSMD6, PSMD13, PSMD4, PSMD14, PSMD8, ADRM1, SEM1, 103250392 [PSMC2], 103265114 [PSMC2], 103257341 [PSMD1], 103272535 [PSMD7]) by phosphorylation.
- SOD1 has lost its interaction with PPP3CA group (PPP3CA, PPP3CC, PPP3CB, PPP3R2, PPP3R1).
- SOD1 inhibits DERL1.
- PPP3CA group has lost its interaction with TARDBP.
- TARDBP indirectly inhibits the complex of PSMA6 group + PSMC1 group.
- The complex of ULK1/ULK2 + ATG13 + ATG101 activates the complex of BECN1 + PIK3R4 + NRBF2 + PIK3C3 + ATG14 by phosphorylation.
- NCBP1 binds RNA.
- NXF3 group (NXF3, NXF1, 103263289 [NXF], 103274121 [NXF]) binds RNA.
- ALYREF binds RNA.
- NXT1/NXT2 binds RNA.
- SRSF3/SRSF7 binds RNA.
- HDAC6 activates TARDBP by ubiquitination.
- TARDBP has lost its interaction with RNA.
- FUS has lost its interaction with RNA.
- ATXN2L/ATXN2 has lost its interaction with RNA.
- HNRNPA1 group (HNRNPA1, HNRNPA3, HNRNPA2B1, 103250639 [HNRNPA1_3], 103258069 [HNRNPA1_3], 103258348 [HNRNPA1_3], 103260769 [HNRNPA1_3]) has lost its interaction with RNA.
- L-Glutamate activates GRIA2 group (GRIA2, GRIN2A, GRIN2B, GRIN2D, 103253254 [GRIA1]).
- SOD1 inhibits HSPA5 by phosphorylation.
- HSPA5 inhibits ATF6, ERN1 and EIF2AK3 by phosphorylation.
- ERN1 activates XBP1 and TRAF2.
- TRAF2 activates MAP3K5 and 103267234 [CASP12].
- ATF6 induces expression of DDIT3.
- EIF2AK3 activates EIF2S1.
- EIF2S1 activates ATF4.
- ATF4 induces expression of DDIT3.
- CHCHD10 has lost its interaction with TARDBP.
- VAPB inhibits ATF6 by phosphorylation.
- TNF activates TNFRSF1A/TNFRSF1B.
- TNFRSF1A/TNFRSF1B activates DAXX.
- DAXX activates MAP3K5.
- MAP3K5 activates MAP2K3 and 103254297 [MAP2K6] by phosphorylation.
- 103254297 [MAP2K6] activates MAPK11 group (MAPK11, MAPK12, MAPK14, MAPK13) by phosphorylation.
- MAPK11 group phosphorylates NEFL, NEFM/103253142 [NEF3] and NEFH.
- NEFH inhibits KIF5C group (KIF5C, KIF5A, KIF5B, KLC3, KLC2, KLC4).
- NEFM/103253142 [NEF3] inhibits KIF5C group.
- NEFL inhibits KIF5C group.
- MAP2K3 activates MAPK11 group by phosphorylation.
- 103250172 [NOS1] activates Nitric oxide.
- NRG1/NRG2/NRG4 has lost its interaction with ERBB4.
- Copper activates SOD1.
- SOD1 activates Hydrogen peroxide.
- GPX3 group (GPX3, GPX1, GPX6, GPX5, GPX8, GPX7, RAB15, 103258981 [gpx]) activates H2O.
- CAT activates H2O.
- SOD1 activates Hydroxyl radical.
- Hydroxyl radical inhibits NEFL, NEFM/103253142 [NEF3] and NEFH.
- SOD1 inhibits NEFL.
- PRPH binds NEFL, NEFM/103253142 [NEF3] and NEFH.
- SOD1 inhibits the complex of HAP1 + DCTN1 group (DCTN1, DCTN2, DCTN3, DCTN4, DCTN5, DCTN6, ACTR1B, ACTR1A, ACTR10) + DNAH1 group (DNAH1, DNAH10, DNAH5, DNAH2, DNAH6, DNAH7, DNAH17, DNAH12, DNAH3, DNALI1, DNAI1, DNAI2, DNAL1, DNAL4, 103268211 [DNAH]).

Genes
- SDHA (103275417): succinate dehydrogenase [ubiquinone] flavoprotein subunit, mitochondrial [K00234; EC 1.3.5.1]
- SDHB (103257385): succinate dehydrogenase [ubiquinone] iron-sulfur subunit, mitochondrial isoform X1 [K00235; EC 1.3.5.1]
- 103251186: succinate dehydrogenase (ubiquinone) cytochrome b560 subunit [K00236]
- SDHC (103260260): succinate dehydrogenase cytochrome b560 subunit, mitochondrial isoform X1 [K00236]
- SDHD (103268018): succinate dehydrogenase [ubiquinone] cytochrome b small subunit, mitochondrial isoform X1 [K00237]
- 103254098: LOW QUALITY PROTEIN: cytochrome b-c1 complex subunit Rieske, mitochondrial [K00411; EC 7.1.1.8]
- 103265462: cytochrome b-c1 complex subunit Rieske, mitochondrial isoform X1 [K00411; EC 7.1.1.8]
- CYTB (7944473): cytochrome b [K00412]
- 103272505: ubiquinol-cytochrome c reductase cytochrome c1 subunit [K00413]
- 103270632: ubiquinol-cytochrome c reductase core subunit 1 [K00414]
- 103260331: ubiquinol-cytochrome c reductase core subunit 2 [K00415]
- 103249224: ubiquinol-cytochrome c reductase subunit 6 [K00416]
- 103258555: ubiquinol-cytochrome c reductase subunit 7 [K00417]
- 103267371: ubiquinol-cytochrome c reductase subunit 7 [K00417]
- 103259262: ubiquinol-cytochrome c reductase subunit 8 [K00418]
- 103271686: ubiquinol-cytochrome c reductase subunit 9 [K00419]
- 103251009: ubiquinol-cytochrome c reductase subunit 10 [K00420]
- GPX3 (103250724): glutathione peroxidase 3 [K00432; EC 1.11.1.9]
- GPX1 (103250975): glutathione peroxidase 1 isoform X1 [K00432; EC 1.11.1.9]
- 103258981: glutathione peroxidase 2-like [K00432; EC 1.11.1.9]
- GPX6 (103266134): glutathione peroxidase 6 [K00432; EC 1.11.1.9]
- GPX5 (103266135): epididymal secretory glutathione peroxidase isoform X1 [K00432; EC 1.11.1.9]
- GPX8 (103268230): probable glutathione peroxidase 8 isoform X1 [K00432; EC 1.11.1.9]
- GPX7 (103270021): glutathione peroxidase 7 [K00432; EC 1.11.1.9]
- RAB15 (103273003): ras-related protein Rab-15 isoform X1 [K00432; EC 1.11.1.9]
- PIK3C3 (103275750): phosphatidylinositol 3-kinase catalytic subunit type 3 isoform X1 [K00914; EC 2.7.1.137]
- 103267233: caspase-1-like [K01370; EC 3.4.22.36]
- APAF1 (103251017): apoptotic protease-activating factor 1 isoform X1 [K02084]
- ATP8 (7944465): ATP synthase F0 subunit 8 [K02125]
- ATP6 (7944466): ATP synthase F0 subunit 6 [K02126]
- ATP5PB (103271456): ATP synthase F(0) complex subunit B1, mitochondrial [K02127]
- ATP5MC2 (103251673): ATP synthase F(0) complex subunit C2, mitochondrial [K02128]
- ATP5MC3 (103253408): ATP synthase F(0) complex subunit C3, mitochondrial isoform X1 [K02128]
- ATP5MC1 (103264736): ATP synthase F(0) complex subunit C1, mitochondrial [K02128]
- ATP5PF (103267552): ATP synthase-coupling factor 6, mitochondrial isoform X1 [K02131]
- ATP5F1A (103267388): ATP synthase subunit alpha, mitochondrial isoform X1 [K02132]
- 103251114: ATP synthase subunit beta, mitochondrial-like isoform X1 [K02133; EC 7.1.2.2]
- ATP5F1B (103275145): ATP synthase subunit beta, mitochondrial [K02133; EC 7.1.2.2]
- ATP5F1E (103270009): ATP synthase subunit epsilon, mitochondrial [K02135]
- 110594496: F-type H+-transporting ATPase subunit epsilon [K02135]
- 110594963: F-type H+-transporting ATPase subunit epsilon [K02135]
- 110596205: F-type H+-transporting ATPase subunit epsilon [K02135]
- 110596280: F-type H+-transporting ATPase subunit epsilon [K02135]
- ATP5F1C (103276345): ATP synthase subunit gamma, mitochondrial isoform X1 [K02136]
- ATP5PO (103275990): ATP synthase subunit O, mitochondrial [K02137]
- 103276196: F-type H+-transporting ATPase subunit O [K02137]
- ATP5PD (103275931): ATP synthase subunit d, mitochondrial isoform X1 [K02138]
- BAX (103256231): apoptosis regulator BAX isoform X1 [K02159]
- BCL2 (103274703): apoptosis regulator Bcl-2 [K02161]
- 103257846: caspase-3 [K02187; EC 3.4.22.56]
- COX1 (7944468): cytochrome c oxidase subunit I [K02256; EC 7.1.1.9]
- COX2 (7944469): cytochrome c oxidase subunit II [K02261]
- COX3 (7944464): cytochrome c oxidase subunit III [K02262]
- 103252018: cytochrome c oxidase subunit 4 [K02263]
- 103266174: cytochrome c oxidase subunit 4 [K02263]
- 103266568: cytochrome c oxidase subunit 5a [K02264]
- 103270898: cytochrome c oxidase subunit 5a [K02264]
- 103251688: cytochrome c oxidase subunit 5b [K02265]
- 103251157: cytochrome c oxidase subunit 6a [K02266]
- 103263084: cytochrome c oxidase subunit 6b [K02267]
- COX6B (103273566): cytochrome c oxidase subunit 6B1-like [K02267]
- 110594497: cytochrome c oxidase subunit 6b [K02267]
- 110595358: cytochrome c oxidase subunit 6b [K02267]
- 110596473: cytochrome c oxidase subunit 6b [K02267]
- 110596696: cytochrome c oxidase subunit 6b [K02267]
- 103268110: cytochrome c oxidase subunit 6c [K02268]
- 110595091: cytochrome c oxidase subunit 6c [K02268]
- 110596061: cytochrome c oxidase subunit 6c [K02268]
- 110596332: cytochrome c oxidase subunit 6c [K02268]
- 110596375: cytochrome c oxidase subunit 6c [K02268]
- 110596503: cytochrome c oxidase subunit 6c [K02268]
- 110596727: cytochrome c oxidase subunit 6c [K02268]
- COX7A2L (103273442): cytochrome c oxidase subunit 7a [K02270]
- COX7AH (103276236): cytochrome c oxidase subunit 7A1, mitochondrial [K02270]
- 103276500: cytochrome c oxidase subunit 7a [K02270]
- 103267420: cytochrome c oxidase subunit 7b [K02271]
- 103274382: cytochrome c oxidase subunit 7b [K02271]
- 110594887: cytochrome c oxidase subunit 8 [K02273]
- DAXX (103262543): death domain-associated protein 6 isoform X2 [K02308]
- PSMA1 (103270408): proteasome subunit alpha type-1 [K02725; EC 3.4.25.1]
- PSMA2 (103274973): proteasome subunit alpha type-2 [K02726; EC 3.4.25.1]
- PSMA3 (103259028): proteasome subunit alpha type-3 isoform X1 [K02727; EC 3.4.25.1]
- PSMA4 (103256450): proteasome subunit alpha type-4 isoform X1 [K02728; EC 3.4.25.1]
- 103262238: proteasome subunit alpha type-4 isoform X1 [K02728; EC 3.4.25.1]
- 103263777: LOW QUALITY PROTEIN: proteasome subunit alpha type-5-like [K02729; EC 3.4.25.1]
- PSMA5 (103272280): proteasome subunit alpha type-5 isoform X1 [K02729; EC 3.4.25.1]
- PSMA6 (103273995): proteasome subunit alpha type-6 isoform X1 [K02730; EC 3.4.25.1]
- PSMA7 (103259767): proteasome subunit alpha type-7 [K02731; EC 3.4.25.1]
- PSMA8 (103268529): proteasome subunit alpha type-7-like isoform X1 [K02731; EC 3.4.25.1]
- PSMB1 (103269932): proteasome subunit beta type-1 isoform X1 [K02732; EC 3.4.25.1]
- PSMB2 (103271700): proteasome subunit beta type-2 isoform X1 [K02734; EC 3.4.25.1]
- PSMB3 (103268852): proteasome subunit beta type-3 isoform X1 [K02735; EC 3.4.25.1]
- PSMB4 (103274341): proteasome subunit beta type-4 isoform X1 [K02736; EC 3.4.25.1]
- PSMB5 (103270262): proteasome subunit beta type-5 [K02737; EC 3.4.25.1]
- PSMB6 (103276553): proteasome subunit beta type-6 isoform X1 [K02738; EC 3.4.25.1]
- PSMB7 (103257362): proteasome subunit beta type-7 [K02739; EC 3.4.25.1]
- PSMD2 (103265072): 26S proteasome non-ATPase regulatory subunit 2 isoform X1 [K03028]
- PSMD4 (103274334): 26S proteasome non-ATPase regulatory subunit 4 isoform X2 [K03029]
- PSMD14 (103251331): 26S proteasome non-ATPase regulatory subunit 14 [K03030]
- PSMD8 (103276877): 26S proteasome non-ATPase regulatory subunit 8 [K03031]
- 103257341: 26S proteasome regulatory subunit N2 [K03032]
- PSMD3 (103267584): 26S proteasome non-ATPase regulatory subunit 3 isoform X1 [K03033]
- PSMD12 (103271133): 26S proteasome non-ATPase regulatory subunit 12 [K03035]
- PSMD11 (103251065): 26S proteasome non-ATPase regulatory subunit 11 [K03036]
- PSMD6 (103254114): 26S proteasome non-ATPase regulatory subunit 6 isoform X1 [K03037]
- 103272535: 26S proteasome regulatory subunit N8 [K03038]
- PSMD13 (103254938): 26S proteasome non-ATPase regulatory subunit 13 isoform X1 [K03039]
- 103250392: 26S proteasome regulatory subunit T1 [K03061]
- 103265114: 26S proteasome regulatory subunit T1 [K03061]
- PSMC1 (103252809): 26S protease regulatory subunit 4 [K03062]
- PSMC4 (103257018): 26S protease regulatory subunit 6B isoform X1 [K03063]
- PSMC6 (103275752): 26S protease regulatory subunit 10B [K03064]
- PSMC3 (103256297): 26S protease regulatory subunit 6A [K03065]
- PSMC5 (103252067): 26S protease regulatory subunit 8 isoform X2 [K03066]
- TNF (103270149): tumor necrosis factor [K03156]
- TNFRSF1A (103250566): tumor necrosis factor receptor superfamily member 1A [K03158]
- TRAF2 (103252426): TNF receptor-associated factor 2 [K03173; EC 2.3.2.27]
- EIF2S1 (103274470): eukaryotic translation initiation factor 2 subunit 1 [K03237]
- CAT (103258675): catalase isoform X2 [K03781; EC 1.11.1.6]
- ND1 (7944474): NADH dehydrogenase subunit 1 [K03878; EC 7.1.1.2]
- ND2 (7944462): NADH dehydrogenase subunit 2 [K03879; EC 7.1.1.2]
- ND3 (7944463): NADH dehydrogenase subunit 3 [K03880; EC 7.1.1.2]
- ND4 (7944470): NADH dehydrogenase subunit 4 [K03881; EC 7.1.1.2]
- ND4L (7944467): NADH dehydrogenase subunit 4L [K03882; EC 7.1.1.2]
- ND5 (7944472): NADH dehydrogenase subunit 5 [K03883; EC 7.1.1.2]
- ND6 (7944471): NADH dehydrogenase subunit 6 [K03884; EC 7.1.1.2]
- NDUFS1 (103262943): NADH-ubiquinone oxidoreductase 75 kDa subunit, mitochondrial isoform X1 [K03934; EC 7.1.1.2]
- NDUFS2 (103260252): NADH dehydrogenase [ubiquinone] iron-sulfur protein 2, mitochondrial isoform X1 [K03935; EC 7.1.1.2]
- NDUFS3 (103253931): NADH dehydrogenase [ubiquinone] iron-sulfur protein 3, mitochondrial [K03936; EC 7.1.1.2]
- NDUFS4 (103258126): NADH dehydrogenase [ubiquinone] iron-sulfur protein 4, mitochondrial isoform X1 [K03937]
- NDUFS5 (103266780): NADH dehydrogenase [ubiquinone] iron-sulfur protein 5 [K03938]
- 103267568: NADH dehydrogenase (ubiquinone) Fe-S protein 5 [K03938]
- NDUFS6 (103252583): NADH dehydrogenase [ubiquinone] iron-sulfur protein 6, mitochondrial [K03939]
- NDUFS7 (103250207): NADH dehydrogenase [ubiquinone] iron-sulfur protein 7, mitochondrial [K03940; EC 7.1.1.2]
- 103271841: NADH dehydrogenase [ubiquinone] iron-sulfur protein 8, mitochondrial-like [K03941; EC 7.1.1.2]
- NDUFV1 (103251659): NADH dehydrogenase [ubiquinone] flavoprotein 1, mitochondrial isoform X1 [K03942; EC 7.1.1.2]
- NDUFV2 (103258337): NADH dehydrogenase [ubiquinone] flavoprotein 2, mitochondrial isoform X1 [K03943; EC 7.1.1.2]
- NDUFV3 (103272691): NADH dehydrogenase [ubiquinone] flavoprotein 3, mitochondrial isoform X1 [K03944]
- NDUFA1 (103276211): NADH dehydrogenase [ubiquinone] 1 alpha subcomplex subunit 1 [K03945]
- 110596544: NADH dehydrogenase (ubiquinone) 1 alpha subcomplex subunit 1 [K03945]
- 103265401: NADH dehydrogenase (ubiquinone) 1 alpha subcomplex subunit 2 [K03946]
- NDUFA2 (103277104): NADH dehydrogenase [ubiquinone] 1 alpha subcomplex subunit 2 isoform X3 [K03946]
- NDUFA3 (103276463): NADH dehydrogenase [ubiquinone] 1 alpha subcomplex subunit 3 isoform X1 [K03947]
- COXFA4 (103249583): cytochrome c oxidase subunit NDUFA4 isoform X1 [K03948]
- COXFA4L2 (103256865): NADH dehydrogenase [ubiquinone] 1 alpha subcomplex subunit 4-like 2 [K03948]
- 103250410: NADH dehydrogenase (ubiquinone) 1 alpha subcomplex subunit 5 [K03949]
- 103253105: NADH dehydrogenase (ubiquinone) 1 alpha subcomplex subunit 5 [K03949]
- NDUFA5 (103259404): NADH dehydrogenase [ubiquinone] 1 alpha subcomplex subunit 5 isoform X1 [K03949]
- 103262643: NADH dehydrogenase (ubiquinone) 1 alpha subcomplex subunit 5 [K03949]
- 103276353: NADH dehydrogenase (ubiquinone) 1 alpha subcomplex subunit 5 [K03949]
- NDUFA6 (103264348): NADH dehydrogenase [ubiquinone] 1 alpha subcomplex subunit 6 [K03950]
- NDUFA7 (103266338): NADH dehydrogenase [ubiquinone] 1 alpha subcomplex subunit 7 [K03951]
- NDUFA8 (103259129): NADH dehydrogenase [ubiquinone] 1 alpha subcomplex subunit 8 isoform X1 [K03952]
- 103275551: NADH dehydrogenase (ubiquinone) 1 alpha subcomplex subunit 9 [K03953]
- NDUFA10 (103271430): NADH dehydrogenase [ubiquinone] 1 alpha subcomplex subunit 10, mitochondrial [K03954]
- NDUFAB1 (103257860): acyl carrier protein, mitochondrial [K03955]
- NDUFA11 (103266003): NADH dehydrogenase [ubiquinone] 1 alpha subcomplex subunit 11 [K03956]
- NDUFB1 (110594486): NADH dehydrogenase [ubiquinone] 1 beta subcomplex subunit 1 [K03957]
- 103271180: NADH dehydrogenase (ubiquinone) 1 beta subcomplex subunit 2 [K03958]
- NDUFB3 (103273362): NADH dehydrogenase [ubiquinone] 1 beta subcomplex subunit 3 [K03959]
- NDUFB4 (103256427): NADH dehydrogenase [ubiquinone] 1 beta subcomplex subunit 4 [K03960]
- NDUFB5 (103262863): NADH dehydrogenase [ubiquinone] 1 beta subcomplex subunit 5, mitochondrial isoform X1 [K03961]
- NDUFB6 (103263506): NADH dehydrogenase [ubiquinone] 1 beta subcomplex subunit 6 isoform X1 [K03962]
- NDUFB7 (103261895): NADH dehydrogenase [ubiquinone] 1 beta subcomplex subunit 7 [K03963]
- NDUFB9 (103261731): NADH dehydrogenase [ubiquinone] 1 beta subcomplex subunit 9 isoform X1 [K03965]
- NDUFB10 (103250117): NADH dehydrogenase [ubiquinone] 1 beta subcomplex subunit 10 [K03966]
- NDUFC1 (103252346): NADH dehydrogenase [ubiquinone] 1 subunit C1, mitochondrial [K03967]
- NDUFC2 (103271254): NADH dehydrogenase [ubiquinone] 1 subunit C2 isoform X1 [K03968]
- PPP3CA (103263669): serine/threonine-protein phosphatase 2B catalytic subunit alpha isoform isoform X1 [K04348; EC 3.1.3.16]
- PPP3CC (103265906): serine/threonine-protein phosphatase 2B catalytic subunit gamma isoform isoform X1 [K04348; EC 3.1.3.16]
- PPP3CB (103266637): serine/threonine-protein phosphatase 2B catalytic subunit beta isoform isoform X1 [K04348; EC 3.1.3.16]
- ATF4 (103267309): cyclic AMP-dependent transcription factor ATF-4 isoform X2 [K04374]
- 103264336: ras-related C3 botulinum toxin substrate 1 [K04392]
- RAC1 (103273938): ras-related C3 botulinum toxin substrate 1 [K04392]
- CASP9 (103260483): caspase-9 [K04399; EC 3.4.22.62]
- MAP3K5 (103256327): mitogen-activated protein kinase kinase kinase 5 [K04426; EC 2.7.11.25]
- MAP2K3 (103264569): dual specificity mitogen-activated protein kinase kinase 3 [K04432; EC 2.7.12.2]
- 103254297: LOW QUALITY PROTEIN: dual specificity mitogen-activated protein kinase kinase 6 [K04433; EC 2.7.12.2]
- MAPK11 (103249454): mitogen-activated protein kinase 11 [K04441; EC 2.7.11.24]
- MAPK12 (103249455): mitogen-activated protein kinase 12 [K04441; EC 2.7.11.24]
- MAPK14 (103263391): mitogen-activated protein kinase 14 [K04441; EC 2.7.11.24]
- MAPK13 (103263392): mitogen-activated protein kinase 13 [K04441; EC 2.7.11.24]
- TP53 (103264637): cellular tumor antigen p53 [K04451]
- DDIT3 (103263160): DNA damage-inducible transcript 3 protein [K04452]
- UBQLN2 (103274125): ubiquilin [K04523]
- UBQLN4 (103274539): ubiquilin [K04523]
- UBQLN1 (103275130): ubiquilin [K04523]
- UBQLN3 (103276134): ubiquilin [K04523]
- SOD1 (103250291): superoxide dismutase [Cu-Zn] isoform X2 [K04565; EC 1.15.1.1]
- CCS (103251491): copper chaperone for superoxide dismutase [K04569]
- BCL2L1 (103252019): bcl-2-like protein 1 isoform X1 [K04570]
- NEFL (103272979): neurofilament light polypeptide [K04572]
- 103253142: LOW QUALITY PROTEIN: neurofilament medium polypeptide-like [K04573]
- NEFM (103272980): neurofilament medium polypeptide isoform X4 [K04573]
- NEFH (103274854): neurofilament heavy polypeptide [K04574]
- ALS2 (103271755): amyotrophic lateral sclerosis 2 protein [K04575]
- HAP1 (103274512): LOW QUALITY PROTEIN: huntingtin-associated protein 1 [K04647]
- DCTN1 (103266735): dynactin subunit 1 isoform X2 [K04648]
- BID (103274231): BH3-interacting domain death agonist [K04726]
- 103267234: caspase-12-like [K04741; EC 3.4.22.-]
- ITPR3 (103269243): inositol 1,4,5-trisphosphate receptor type 3 [K04960]
- ERBB4 (103260440): receptor tyrosine-protein kinase erbB-4 isoform X1 [K05085; EC 2.7.10.1]
- TNFRSF1B (103276043): tumor necrosis factor receptor superfamily member 1B [K05141]
- 103253254: glutamate receptor 1 [K05197]
- GRIA2 (103274889): glutamate receptor 2 isoform X3 [K05198]
- GRIN2A (103257121): glutamate receptor ionotropic, NMDA 2A [K05209]
- GRIN2B (103261079): glutamate receptor ionotropic, NMDA 2B [K05210]
- GRIN2D (103259199): glutamate receptor ionotropic, NMDA 2D [K05212]
- TBK1 (103271912): serine/threonine-protein kinase TBK1 [K05410; EC 2.7.11.10]
- NRG1 (103257316): neuregulin 1 [K05455]
- NRG2 (103258473): neuregulin 2 [K05456]
- NRG4 (103252258): neuregulin 4 [K05458]
- SLC1A2 (103272099): excitatory amino acid transporter 2 [K05613]
- PINK1 (103254798): serine/threonine-protein kinase PINK1, mitochondrial [K05688; EC 2.7.11.1]
- ACTG1 (103250241): actin, cytoplasmic 2 [K05692]
- 103252825: actin, cytoplasmic 2 [K05692]
- 103258260: actin-like isoform X1 [K05692]
- 103263822: actin, cytoplasmic 1-like isoform X1 [K05692]
- 103259657: profilin-2 [K05759]
- PFN4 (103262634): profilin-4 [K05759]
- 103268048: profilin-2 [K05759]
- PFN1 (103268363): profilin-1 isoform X1 [K05759]
- VDAC1 (103268316): voltage-dependent anion-selective channel protein 1 isoform X2 [K05862]
- PPP3R2 (103255431): calcineurin subunit B type 2 [K06268]
- PPP3R1 (110595246): calcineurin subunit B type 1 [K06268]
- ADRM1 (103259777): proteasomal ubiquitin receptor ADRM1 [K06691]
- PSMD9 (103262130): 26S proteasome non-ATPase regulatory subunit 9 isoform X1 [K06693]
- MTOR (103272291): serine/threonine-protein kinase mTOR [K07203; EC 2.7.11.1]
- 103253635: tubulin alpha-1 chain-like [K07374]
- TUBA4A (103261248): tubulin alpha-4A chain isoform X1 [K07374]
- 103261588: tubulin alpha-1 chain-like [K07374]
- TUBAL3 (103261884): tubulin alpha chain-like 3 [K07374]
- TUBA8 (103262680): tubulin alpha-8 chain [K07374]
- 103271353: tubulin alpha-3 chain [K07374]
- 103271714: tubulin alpha-3 chain [K07374]
- TUBA1B (103273447): tubulin alpha-1B chain isoform X1 [K07374]
- 103250978: tubulin beta-4B chain-like isoform X1 [K07375]
- 103253258: tubulin beta-6 chain [K07375]
- 103253520: tubulin beta chain-like isoform X1 [K07375]
- TUBB (103261319): tubulin beta chain isoform X1 [K07375]
- 103269656: tubulin beta-4A chain isoform X1 [K07375]
- TUBB1 (103270010): tubulin beta-1 chain isoform X2 [K07375]
- 103272009: tubulin beta-2A chain isoform X3 [K07375]
- 103272010: tubulin beta-2B chain isoform X2 [K07375]
- PRPH (103250586): peripherin isoform X1 [K07607]
- 103257041: ras-related protein Rab-1A [K07874]
- RAB5A (103275058): ras-related protein Rab-5A isoform X1 [K07887]
- RAB8A (103276628): ras-related protein Rab-8A [K07901]
- RAB39B (103274831): ras-related protein Rab-39B [K07925]
- ULK2 (103264896): serine/threonine-protein kinase ULK2 [K08269; EC 2.7.11.1]
- ATG13 (103267779): autophagy-related protein 13 isoform X1 [K08331]
- PIK3R4 (103266086): phosphoinositide 3-kinase regulatory subunit 4 [K08333; EC 2.7.11.1]
- BECN1 (103270696): beclin-1 isoform X1 [K08334]
- 103255326: cytochrome c [K08738]
- 103274909: cytochrome c [K08738]
- 110596190: cytochrome c [K08738]
- ERN1 (103262804): serine/threonine-protein kinase/endoribonuclease IRE1 [K08852; EC 2.7.11.1, 3.1.26.-]
- EIF2AK3 (103264913): eukaryotic translation initiation factor 2-alpha kinase 3 [K08860; EC 2.7.11.1]
- XBP1 (103273582): LOW QUALITY PROTEIN: X-box-binding protein 1 [K09027]
- ATF6 (103263709): cyclic AMP-dependent transcription factor ATF-6 alpha [K09054]
- TPR (103275365): nucleoprotein TPR isoform X1 [K09291]
- HSPA5 (103262579): 78 kDa glucose-regulated protein [K09490; EC 5.6.1.10]
- KIF5C (103256923): kinesin heavy chain isoform X1 [K10396; EC 5.6.1.3]
- KIF5A (103263163): kinesin heavy chain isoform X1 [K10396; EC 5.6.1.3]
- KIF5B (103266619): kinesin-1 heavy chain [K10396; EC 5.6.1.3]
- KLC3 (103249209): kinesin light chain 3 [K10407]
- KLC2 (103249378): kinesin light chain 2 isoform X1 [K10407]
- KLC4 (103268540): kinesin light chain 4 isoform X1 [K10407]
- DNAH1 (103257252): dynein heavy chain 1, axonemal [K10408]
- DNAH10 (103259689): dynein heavy chain 10, axonemal [K10408]
- DNAH5 (103261454): dynein heavy chain 5, axonemal [K10408]
- DNAH2 (103264641): dynein heavy chain 2, axonemal [K10408]
- DNAH6 (103265790): dynein heavy chain 6, axonemal [K10408]
- DNAH7 (103265883): dynein heavy chain 7, axonemal [K10408]
- 103268211: LOW QUALITY PROTEIN: dynein heavy chain 11, axonemal-like [K10408]
- DNAH17 (103272927): dynein heavy chain 17, axonemal [K10408]
- DNAH12 (103274289): dynein heavy chain 12, axonemal [K10408]
- DNAH3 (110595630): dynein heavy chain 3, axonemal [K10408]
- DNAI1 (103273431): dynein intermediate chain 1, axonemal [K10409]
- DNALI1 (103263993): LOW QUALITY PROTEIN: axonemal dynein light intermediate polypeptide 1 [K10410]
- DNAL1 (103262619): dynein light chain 1, axonemal isoform X2 [K10411]
- DNAL4 (103271264): dynein light chain 4, axonemal isoform X1 [K10412]
- DCTN2 (103263162): dynactin subunit 2 isoform X1 [K10424]
- DCTN3 (103273388): dynactin subunit 3 isoform X1 [K10425]
- DCTN4 (103266105): dynactin subunit 4 isoform X1 [K10426]
- DCTN5 (103257864): dynactin subunit 5 isoform X1 [K10427]
- DCTN6 (103259145): dynactin subunit 6 [K10428]
- MAP1LC3C (103257915): microtubule-associated proteins 1A/1B light chain 3C [K10435]
- MAP1LC3B (103262114): microtubule-associated proteins 1A/1B light chain 3B [K10435]
- SETX (103252693): probable helicase senataxin [K10706; EC 5.6.2.5, 5.6.2.3]
- VAPB (103276572): vesicle-associated membrane protein-associated protein B [K10707]
- SEM1 (110595742): 26S proteasome complex subunit SEM1 [K10881]
- DNAI2 (103255303): dynein intermediate chain 2, axonemal [K11143]
- NDUFB11 (103252786): NADH dehydrogenase [ubiquinone] 1 beta subcomplex subunit 11, mitochondrial [K11351]
- 103256260: NADH dehydrogenase (ubiquinone) 1 alpha subcomplex subunit 12 [K11352]
- NDUFA13 (103262897): NADH dehydrogenase [ubiquinone] 1 alpha subcomplex subunit 13 [K11353]
- HDAC6 (103268713): histone deacetylase 6 [K11407; EC 3.5.1.98]
- TOMM40 (103250683): mitochondrial import receptor subunit TOM40 homolog [K11518]
- TOMM40L (103260257): mitochondrial import receptor subunit TOM40B isoform X2 [K11518]
- DERL1 (103249803): Derlin-1 [K11519]
- 103264213: E3 SUMO-protein ligase RanBP2 [K12172; EC 2.3.2.-]
- CHMP2B (103256549): charged multivesicular body protein 2b [K12192]
- TANK (103251333): TRAF family member-associated NF-kappa-B activator [K12650]
- 103250639: LOW QUALITY PROTEIN: heterogeneous nuclear ribonucleoprotein A1-like [K12741]
- 103258069: LOW QUALITY PROTEIN: heterogeneous nuclear ribonucleoprotein A1-like [K12741]
- 103258348: heterogeneous nuclear ribonucleoprotein A3-like [K12741]
- 103260769: heterogeneous nuclear ribonucleoprotein A3-like isoform X1 [K12741]
- HNRNPA1 (103262914): heterogeneous nuclear ribonucleoprotein A1 isoform X2 [K12741]
- HNRNPA3 (103263187): heterogeneous nuclear ribonucleoprotein A3 isoform X1 [K12741]
- ALYREF (103262781): THO complex subunit 4 [K12881]
- NCBP1 (103256165): nuclear cap-binding protein subunit 1 [K12882]
- SRSF3 (103251432): serine/arginine-rich splicing factor 3 [K12892]
- SRSF7 (103270599): serine/arginine-rich splicing factor 7 isoform X1 [K12896]
- FUS (103264395): RNA-binding protein FUS [K13098]
- HNRNPA2B1 (103265132): heterogeneous nuclear ribonucleoproteins A2/B1 [K13158]
- MATR3 (103257169): matrin 3 [K13213]
- 103250172: nitric oxide synthase, brain [K13240; EC 1.14.13.39]
- NOS2 (103274370): nitric oxide synthase, inducible [K13241; EC 1.14.13.39]
- VCP (103256896): transitional endoplasmic reticulum ATPase [K13525]
- SEC13 (103262035): protein SEC13 homolog isoform X2 [K14004]
- NXF3 (103254730): LOW QUALITY PROTEIN: nuclear RNA export factor 3 [K14284]
- NXF1 (103255629): nuclear RNA export factor 1 [K14284]
- 103263289: nuclear RNA export factor 2-like [K14284]
- 103274121: nuclear RNA export factor 2-like [K14284]
- NXT1 (103262385): NTF2-related export protein 1 [K14285]
- NXT2 (103275591): NTF2-related export protein 2 isoform X1 [K14285]
- NUP50 (103257466): nuclear pore complex protein Nup50 [K14295]
- 103257165: LOW QUALITY PROTEIN: nuclear pore complex protein Nup153-like [K14296]
- NUP153 (103261036): nuclear pore complex protein Nup153 isoform X2 [K14296]
- NUP98 (103276651): nuclear pore complex protein Nup98-Nup96 isoform X1 [K14297]
- RAE1 (103256566): mRNA export factor [K14298]
- SEH1L (103261292): nucleoporin SEH1 isoform X1 [K14299]
- NUP133 (103252517): nuclear pore complex protein Nup133 [K14300]
- NUP107 (103250370): nuclear pore complex protein Nup107 isoform X1 [K14301]
- NUP37 (103258825): nucleoporin Nup37 [K14302]
- NUP160 (103276373): nuclear pore complex protein Nup160 [K14303]
- NUP85 (103275927): nuclear pore complex protein Nup85 isoform X1 [K14304]
- NUP43 (103254071): nucleoporin Nup43 [K14305]
- 103265810: nucleoporin Nup43 [K14305]
- NUP62 (103258087): nuclear pore glycoprotein p62 isoform X1 [K14306]
- NUP58 (103260522): nucleoporin p58/p45 [K14307]
- NUP54 (103252495): nucleoporin p54 [K14308]
- NUP93 (103256211): nuclear pore complex protein Nup93 isoform X1 [K14309]
- NUP205 (103255074): nuclear pore complex protein Nup205 isoform X1 [K14310]
- NUP188 (103250020): nucleoporin NUP188 homolog [K14311]
- NUP155 (103264659): nuclear pore complex protein Nup155 isoform X1 [K14312]
- NUP35 (103268878): nucleoporin NUP53 [K14313]
- NUP210L (103262874): nuclear pore membrane glycoprotein 210-like isoform X1 [K14314]
- NDC1 (103276815): nucleoporin NDC1 isoform X1 [K14315]
- POM121 (103249850): nuclear envelope pore membrane protein POM 121 [K14316]
- 103272875: LOW QUALITY PROTEIN: nuclear envelope pore membrane protein POM 121C-like [K14316]
- NUP214 (103259781): nuclear pore complex protein Nup214 [K14317]
- NUP88 (103264259): nuclear pore complex protein Nup88 isoform X2 [K14318]
- SQSTM1 (103252077): sequestosome-1 isoform X1 [K14381]
- ACTR1B (103251689): beta-centractin [K16575]
- ACTR1A (103252560): alpha-centractin isoform X1 [K16575]
- ACTR10 (103259026): actin-related protein 10 isoform X1 [K16576]
- ANG (103259251): angiogenin [K16631; EC 3.1.27.-]
- ANXA11 (103258908): annexin A11 [K17095]
- ANXA7 (103266639): annexin A7 isoform X1 [K17095]
- RB1CC1 (103268777): RB1-inducible coiled-coil protein 1 isoform X1 [K17589]
- ATG14 (103254413): LOW QUALITY PROTEIN: beclin 1-associated autophagy-related key regulator [K17889]
- ATG2B (103250165): autophagy-related protein 2 homolog B isoform X1 [K17906]
- ATG2A (103251110): autophagy-related protein 2 homolog A [K17906]
- WIPI1 (103250649): WD repeat domain phosphoinositide-interacting protein 1 [K17908]
- WIPI2 (103260005): WD repeat domain phosphoinositide-interacting protein 2 [K17908]
- AMBRA1 (103267783): activating molecule in BECN1-regulated autophagy protein 1 [K17985]
- GLE1 (103262982): nucleoporin GLE1 [K18723]
- SPG11 (103272141): spatacsin isoform X1 [K19026]
- ATG101 (103268439): autophagy-related protein 101 [K19730]
- OPTN (103272809): optineurin isoform X1 [K19946]
- SIGMAR1 (103273551): sigma non-opioid intracellular receptor [K20719]
- MCU (103253817): calcium uniporter protein, mitochondrial [K20858]
- NRBF2 (103258390): nuclear receptor-binding factor 2 isoform X1 [K21246]
- ULK1 (103265752): serine/threonine-protein kinase ULK1 [K21357; EC 2.7.11.1]
- CHCHD10 (103268857): coiled-coil-helix-coiled-coil-helix domain-containing protein 10 [K22759]
- FIG4 (103271563): polyphosphoinositide phosphatase [K22913; EC 3.1.3.-]
- TARDBP (103252231): TAR DNA-binding protein 43 isoform X1 [K23600]
- C9orf72 (103249321): guanine nucleotide exchange C9orf72 homolog [K23609]
- SMCR8 (103264921): guanine nucleotide exchange protein SMCR8 [K23611]
- ATXN2L (103252086): ataxin-2-like protein [K23625]
- ATXN2 (103264684): ataxin-2 isoform X1 [K23625]

The pathway described above: Amyotrophic lateral sclerosis - Carlito syrichta (Philippine tarsier)
KEGG pathway csyr05014
Class: Human Diseases > Neurodegenerative disease
